Phosphatidylethanolamine biosynthesis in Runella rosea

Class: Phospholipid metabolism. Proteins placed by automatic annotation (unreviewed entries).

Sub-pathway: phosphatidylethanolamine from CDP-diacylglycerol
Step 2 of 2: phosphatidylserine decarboxylase (EC 4.1.1.65). Genes: psd (DR864_04910, A0A344TEP8)
  a 1,2-diacyl-sn-glycero-3-phospho-L-serine + H(+) = a 1,2-diacyl-sn-glycero-3-phosphoethanolamine + CO2 [RHEA:20828]
